MapMan bin: Solute transport > carrier-mediated transport > OPT family > oligopeptide transporter (OPT)
Species: Anthoceros agrestis
Database: MapMan bin assignment (PLAZA 5.0)
Identifier: 24.2.10.2
Parent bin: Solute transport > carrier-mediated transport > OPT family

Genes assigned to this bin (2):
- AagrBONN_evm.TU.Sc2ySwM_344.3951
- AagrBONN_evm.TU.Sc2ySwM_368.582
